Other Amino Acid Metabolism in Mycobacterium insubricum DSM 45130
Subsystem of EMBL GEMs Mycobacterium insubricum DSM 45130, a genome-scale metabolic model of Mycobacterium insubricum DSM 45130. It holds 3 reactions and 3 genes.
The model file names no subsystems; reactions are grouped by the subsystem or pathway that their identifiers have in BiGG, VMH, KEGG or MetaCyc, so a group may be only a fragment of its pathway.

1. Amidase (AMID4), EC 3.5.1.4
   H2O + Acetamide -> Acetate + Ammonium  (cytosol)
   Genes: WP_083028854.1

2. Choline dehydrogenase (CHOLD), EC 1.1.1.1
   Choline + Nicotinamide adenine dinucleotide -> Betaine aldehyde + H+ + Nicotinamide adenine dinucleotide - reduced  (cytosol)
   Genes: WP_083032149.1

3. D amino acid oxidase (DALAOX), EC 1.4.3.3
   D-Alanine + H2O + O2 -> Hydrogen peroxide + Ammonium + Pyruvate  (cytosol)
   Genes: WP_083030048.1

Genes: WP_083028854.1, WP_083032149.1, WP_083030048.1